Path2Models BMID000000140253: Sphingolipid metabolism
Organism: Rahnella sp. (strain Y9602)
5 reactions and 4 genes.
The model assigns no subsystems; reactions are grouped by the KEGG pathway of their KEGG reaction, so a group may be only a fragment of its pathway. Arrows are two-way because the pipeline did not curate directions.

1. Digalactosylceramide galactohydrolase (MNXR54757_i), EC 3.2.1.22
   H2O + lactosyl-N-acylsphingosine <-> D-galactosyl-N-acylsphingosine + D-galactopyranose  (intracellular)
   Genes: Rahaq_0019 or Rahaq_2682

2. R06099 (MNXR59478_i), EC 3.2.1.23
   H2O + lactosyl-N-acylsphingosine <-> beta-D-glucosyl-(1<->1)-ceramide + D-galactopyranose  (intracellular)
   Genes: Rahaq_3516

3. UDP-glucose:N-acylsphingosine D-glucosyltransferase (MNXR56950_i), EC 2.4.1.80
   H(+) + UDP + beta-D-glucosyl-(1<->1)-ceramide <-> N-acylsphingosine + UDP-D-glucose(2-)  (intracellular)
   Genes: Rahaq_2349

4. D-Glucosyl-N-acylsphingosine glucohydrolase (MNXR14480_i), EC 3.2.1.45, 3.2.1.62
   H2O + beta-D-glucosyl-(1<->1)-ceramide <-> N-acylsphingosine + D-glucopyranose  (intracellular)
   Genes: Rahaq_2349

5. UDP-galactose:beta-D-glucosyl-(1<->1)-ceramide beta-1,4-galactosyltransferase (MNXR57570_i), EC 2.4.1.274, 2.4.1.275
   H(+) + UDP + lactosyl-N-acylsphingosine <-> beta-D-glucosyl-(1<->1)-ceramide + UDP-alpha-D-galactose  (intracellular)
   Genes: Rahaq_3516

Genes: Rahaq_0019, Rahaq_2682, Rahaq_3516, Rahaq_2349